Cellular respiration > glycolysis > cytosolic glycolysis > glyceraldehyde 3-phosphate dehydrogenase activities
Lactuca sativa, MapMan bin assignment (PLAZA 5.0)

Identifier: 2.1.1.4
Parent bin: Cellular respiration > glycolysis > cytosolic glycolysis
Child terms with annotated genes: Cellular respiration > glycolysis > cytosolic glycolysis > glyceraldehyde 3-phosphate dehydrogenase activities > NAD-dependent glyceraldehyde 3-phosphate dehydrogenase (5); Cellular respiration > glycolysis > cytosolic glycolysis > glyceraldehyde 3-phosphate dehydrogenase activities > NADP-dependent glyceraldehyde 3-phosphate dehydrogenase (1)

Cellular respiration > glycolysis > cytosolic glycolysis > glyceraldehyde 3-phosphate dehydrogenase activities > NAD-dependent glyceraldehyde 3-phosphate dehydrogenase (5):
- Lsat_1_v5_gn_0_11900
- Lsat_1_v5_gn_3_29480
- Lsat_1_v5_gn_4_185661
- Lsat_1_v5_gn_4_77861
- Lsat_1_v5_gn_8_151760

Cellular respiration > glycolysis > cytosolic glycolysis > glyceraldehyde 3-phosphate dehydrogenase activities > NADP-dependent glyceraldehyde 3-phosphate dehydrogenase (1):
Lsat_1_v5_gn_7_48761
